# Amino acid metabolism > biosynthesis > aspartate family > aspartate-derived amino acids > lysine > diaminopimelate epimerase

Organism: Solanum lycopersicum
Source: MapMan bin assignment (PLAZA 5.0)

Genes assigned to this bin (1):
- LOC101246955 (diaminopimelate epimerase, chloroplastic)

Identifier: 4.1.2.2.3.4
Parent bin: Amino acid metabolism > biosynthesis > aspartate family > aspartate-derived amino acids > lysine
